Organism: Polynucleobacter victoriensis. Proteins placed by automatic annotation (unreviewed entries).

Other members. Genes: efp (SAMN06295916_0331, A0A212T3U8)

Pathway: polypeptide chain elongation (protein biosynthesis) in Polynucleobacter victoriensis.
